DTTP biosynthesis in Eleutherodactylus coqui

Class: Pyrimidine metabolism. Proteins placed by automatic annotation (unreviewed entries).

Member: thymidylate synthase (EC 2.1.1.45). Genes: GDO78_012599 (A0A8J6F1W1)
  dUMP + (6R)-5,10-methylene-5,6,7,8-tetrahydrofolate = 7,8-dihydrofolate + dTMP [RHEA:12104]
